Tyrosine metabolism - Nitrosomonas eutropha
KEGG pathway net00350
Organism: Nitrosomonas eutropha (Prokaryotes > Bacteria > Betaproteobacteria > Nitrosomonas)
Derived from the reference map by orthology, which does not show that the pathway is active here.
Class: Metabolism > Amino acid metabolism

Reactions:
- L-Tyrosine <=> 3-(4-Hydroxyphenyl)pyruvate. L-Tyrosine + 2-Oxoglutarate <=> 3-(4-Hydroxyphenyl)pyruvate + L-Glutamate (R00734, EC 2.6.1.1, 2.6.1.9). Catalysed by aspartate aminotransferase: Neut_1083; histidinol-phosphate aminotransferase: Neut_1569, Neut_1905.
- Succinate semialdehyde => Succinate. Succinate semialdehyde + NAD+ + H2O <=> Succinate + NADH + H+ (R00713, EC 1.2.1.16). Catalysed by succinate-semialdehyde dehydrogenase / glutarate-semialdehyde dehydrogenase: Neut_0700.
- Succinate semialdehyde => Succinate. Succinate semialdehyde + NADP+ + H2O <=> Succinate + NADPH + H+ (R00714, EC 1.2.1.16, 1.2.1.79). Catalysed by succinate-semialdehyde dehydrogenase / glutarate-semialdehyde dehydrogenase: Neut_0700.
- 3,4-Dihydroxyphenylethyleneglycol <=> 3,4-Dihydroxymandelaldehyde. 3,4-Dihydroxyphenylethyleneglycol + NAD+ <=> 3,4-Dihydroxymandelaldehyde + NADH + H+ (R04880, EC 1.1.1.1). Catalysed by S-(hydroxymethyl)glutathione dehydrogenase / alcohol dehydrogenase: Neut_1385.
